A KEGG organism pathway
Organism: Mastomys coucha (southern multimammate mouse) (Eukaryotes > Animals > Mammals > Rodents)
Genes are placed on KEGG's reference pathway by orthology. The organism may not use every step.

Interactions and regulation (reference wiring, genes placed by orthology)
* Key: -> activation, -| inhibition, => induced expression, =| repressed expression, --- binding, -+- dissociation, ..> indirect effect, -/- lost interaction, ... state change.
* Ifng -> Psme1/Psme2/Psme3
* Tnf -> Psme1/Psme2/Psme3
* Tapbp --- 116074338 [MHC1] group (116074338 [MHC1], 116074448 [MHC1], 116074449 [MHC1], 116074450 [MHC1], 116074451 [MHC1], 116074620 [MHC1], 116074623 [MHC1], 116074625 [MHC1], 116074627 [MHC1], 116074637 [MHC1], 116074638 [MHC1], 116074642 [MHC1], 116074645 [MHC1], 116074664 [MHC1], 116075017 [MHC1], 116075078 [MHC1], 116075380 [MHC1], 116075381 [MHC1]); Tap1/Tap2
* 116074338 [MHC1] group ... 116074338 [MHC1] group
* 116074338 [MHC1] group -> 116084142 [TRAV]/116084801 [TRAV]; 116098356 [KLRD1]
* Cd8a/Cd8b --- 116074338 [MHC1] group
* Lgmn -> Cd74
* Cd74 ... Cd74
* Ctsb group (Ctsb, Ctss, 116081960 [CTSL], 116082097 [CTSL], 116082227 [CTSL]) -> Cd74
* 116074277 [MHC2] group (116074277 [MHC2], 116074434 [MHC2], 116074843 [MHC2], 116074939 [MHC2], 116074952 [MHC2], 116074953 [MHC2], 116074954 [MHC2], 116075117 [MHC2], 116075136 [MHC2], 116075170 [MHC2]) -> Cd74
* Cd4 --- 116074277 [MHC2] group
* 116074277 [MHC2] group -> 116084142 [TRAV]/116084801 [TRAV]
* Ciita -> Rfx5/Rfxank/Rfxap; Creb1; Nfya/Nfyb/Nfyc
* 116074277 [MHC2] group ... 116074277 [MHC2] group

Genes
* Rfxank (116069447): DNA-binding protein RFXANK isoform X1 [K08062]
* Ifi30 (116069492): gamma-interferon-inducible lysosomal thiol reductase [K08059]
* Calr (116069729): calreticulin [K08057]
* Hspa8 (116073211): heat shock cognate 71 kDa protein [K03283]
* 116074277: class II histocompatibility antigen, M alpha chain isoform X1 [K06752]
* Nfya (116074291): nuclear transcription factor Y subunit alpha isoform X1 [K08064]
* 116074338: H-2 class I histocompatibility antigen, L-D alpha chain-like isoform X1 [K06751]
* Hsp90ab1 (116074367): heat shock protein HSP 90-beta [K04079]
* Tap1 (116074432): antigen peptide transporter 1 [K05653; EC 7.4.2.14]
* 116074434: rano class II histocompatibility antigen, D-1 beta chain-like [K06752]
* 116074448: H-2 class I histocompatibility antigen, alpha chain-like [K06751]
* 116074449: HLA class I histocompatibility antigen, A-32 alpha chain-like [K06751]
* 116074450: HLA class I histocompatibility antigen, A-11 alpha chain-like [K06751]
* 116074451: popy Class I histocompatibility antigen, A-1 alpha chain-like [K06751]
* Tnf (116074547): tumor necrosis factor isoform X1 [K03156]
* 116074620: H-2 class I histocompatibility antigen, alpha chain-like isoform X1 [K06751]
* 116074623: H-2 class I histocompatibility antigen, Q10 alpha chain-like isoform X1 [K06751]
* 116074625: H-2 class I histocompatibility antigen, K-D alpha chain-like isoform X1 [K06751]
* 116074627: H-2 class I histocompatibility antigen, D-37 alpha chain-like isoform X1 [K06751]
* 116074637: HLA class I histocompatibility antigen, A-11 alpha chain-like [K06751]
* 116074638: HLA class I histocompatibility antigen, A-11 alpha chain-like [K06751]
* 116074642: DLA class I histocompatibility antigen, A9/A9 alpha chain-like isoform X1 [K06751]
* 116074645: H-2 class I histocompatibility antigen, Q9 alpha chain-like [K06751]
* 116074664: HLA class I histocompatibility antigen, alpha chain G-like [K06751]
* Hspa1l (116074790): heat shock 70 kDa protein 1-like [K03283]
* Tapbp (116074840): tapasin [K08058]
* 116074843: H-2 class II histocompatibility antigen, I-E beta chain [K06752]
* 116074939: H-2 class II histocompatibility antigen, A-D beta chain [K06752]
* 116074952: HLA class II histocompatibility antigen, DP beta 1 chain-like isoform X1 [K06752]
* 116074953: RLA class II histocompatibility antigen, DP alpha-1 chain isoform X1 [K06752]
* 116074954: HLA class II histocompatibility antigen, DO alpha chain [K06752]
* 116075017: saoe class I histocompatibility antigen, A alpha chain-like [K06751]
* 116075039: heat shock 70 kDa protein 1A [K03283]
* Tap2 (116075049): antigen peptide transporter 2 [K05654; EC 7.4.2.14]
* 116075078: LOW QUALITY PROTEIN: BOLA class I histocompatibility antigen, alpha chain BL3-7-like [K06751]
* 116075117: H-2 class II histocompatibility antigen, I-E alpha chain [K06752]
* 116075136: H-2 class II histocompatibility antigen, E-K alpha chain [K06752]
* 116075170: HLA class II histocompatibility antigen, DO beta chain [K06752]
* 116075380: class I histocompatibility antigen, Gogo-B*0101 alpha chain-like [K06751]
* 116075381: H-2 class I histocompatibility antigen, alpha chain-like [K06751]
* Nfyb (116076184): nuclear transcription factor Y subunit beta [K08065]
* Ifng (116076208): interferon gamma [K04687]
* Hspa4 (116076804): heat shock 70 kDa protein 4 [K09489]
* Canx (116077844): calnexin [K08054]
* Psme3 (116077994): proteasome activator complex subunit 3 isoform X1 [K06698]
* Hspa2 (116080436): heat shock-related 70 kDa protein 2 [K26598]
* Lgmn (116080851): legumain [K01369; EC 3.4.22.34]
* Hsp90aa1 (116081114): heat shock protein HSP 90-alpha [K04079]
* 116081960: cathepsin 7-like [K01365; EC 3.4.22.15]
* 116082097: cathepsin 7-like [K01365; EC 3.4.22.15]
* 116082227: cathepsin L1 [K01365; EC 3.4.22.15]
* 116084142: T cell receptor alpha chain V region [K10784]
* Psme2 (116084368): proteasome activator complex subunit 2 [K06697]
* 116084801: T cell receptor alpha chain V region [K10784]
* Psme1 (116084847): proteasome activator complex subunit 1 [K06696]
* Ciita (116085035): MHC class II transactivator isoform X1 [K08060; EC 2.7.11.1]
* Ctsb (116085396): cathepsin B isoform X1 [K01363; EC 3.4.22.1]
* Cd74 (116087220): HLA class II histocompatibility antigen gamma chain isoform X1 [K06505]
* Creb1 (116088513): cyclic AMP-responsive element-binding protein 1 isoform X1 [K05870]
* Hspa5 (116090044): endoplasmic reticulum chaperone BiP [K09490; EC 5.6.1.10]
* Pdia3 (116090801): protein disulfide-isomerase A3 [K08056; EC 5.3.4.1]
* B2m (116090822): beta-2-microglobulin [K08055]
* Rfxap (116092874): regulatory factor X-associated protein [K08063]
* Rfx5 (116093381): DNA-binding protein RFX5 isoform X1 [K08061]
* Ctss (116093415): cathepsin S isoform X1 [K01368; EC 3.4.22.27]
* 116096395: calreticulin [K08057]
* Nfyc (116096553): nuclear transcription factor Y subunit gamma [K08066]
* Cd8a (116098178): T-cell surface glycoprotein CD8 alpha chain [K06458]
* 116098356: natural killer cells antigen CD94 isoform X1 [K06516]
* Cd8b (116099056): T-cell surface glycoprotein CD8 beta chain [K06459]
* Cd4 (116099586): T-cell surface glycoprotein CD4 [K06454]
* Tapbpl (116099605): tapasin-related protein [K28445]
* Hspa6 (116103294): LOW QUALITY PROTEIN: heat shock 70 kDa protein 6 [K03283]

Name of this pathway: Antigen processing and presentation - Mastomys coucha (southern multimammate mouse)
KEGG pathway mcoc04612
Class: Organismal Systems > Immune system

Related pathways
* Proteasome; Natural killer cell mediated cytotoxicity; T cell receptor signaling pathway
